Fatty acid biosynthesis in Nocardioides humilatus

Class: Lipid metabolism. Proteins placed by automatic annotation (unreviewed entries).

Member: beta-ketoacyl-[acyl-carrier-protein] synthase III (EC 2.3.1.180). Genes: fabH (F0U44_16285, A0A5B1L8I4)
  malonyl-[ACP] + acetyl-CoA + H(+) = 3-oxobutanoyl-[ACP] + CO2 + CoA [RHEA:12080]
Member: beta-ketoacyl-[acyl-carrier-protein] synthase I (EC 2.3.1.41); beta-ketoacyl-[acyl-carrier-protein] synthase II (EC 2.3.1.179). Genes: F0U44_16275 (A0A5B1L8X0)
  a fatty acyl-[ACP] + malonyl-[ACP] + H(+) = a 3-oxoacyl-[ACP] + holo-[ACP] + CO2 [RHEA:22836]
  (9Z)-hexadecenoyl-[ACP] + malonyl-[ACP] + H(+) = 3-oxo-(11Z)-octadecenoyl-[ACP] + holo-[ACP] + CO2 [RHEA:55040]
Other members. Genes: acpP (F0U44_16280, A0A5B1L861)
